One subsystem of AGORA2 Neobacillus jeddahensis DSM 28281, a genome-scale metabolic model of Neobacillus jeddahensis DSM 28281, version 2.01: 5 reactions and 4 genes.
Reactions are grouped by the subsystem they have in other AGORA2 strains.

reaction | equation | compartment | EC | gene rule | PMID
NADH:hydroxylamine oxidoreductase | Water + Nicotinamide adenine dinucleotide + Ammonium <-> 2 proton + Hydroxylamine + Nicotinamide adenine dinucleotide - reduced | cytoplasm | - | FY468_RS12950 | -
Nitrogen:(NAD) oxidoreductase (N2O-forming) | proton + Nitrous oxide + Nicotinamide adenine dinucleotide - reduced -> Water + Nitrogen + Nicotinamide adenine dinucleotide | cytoplasm | 1.7.2.4 | FY468_RS06070 | -
Nitrous-oxide:(acceptor) oxidoreductase (NO-forming) | Menaquinol 8 [cytoplasm] + 2 Nitric oxide [extracellular] <-> Water [extracellular] + Menaquinone 8 [cytoplasm] + Nitrous oxide [extracellular] | several | 1.7.2.5 | FY468_RS12875 | -
nitric oxide dioxygenase | Nicotinamide adenine dinucleotide - reduced + 2 Nitric oxide + 2 O2 -> proton + Nicotinamide adenine dinucleotide + 2 Nitrate | cytoplasm | 1.14.12.17 | FY468_RS09650 | -
nitric oxide dioxygenase | Nicotinamide adenine dinucleotide phosphate - reduced + 2 Nitric oxide + 2 O2 -> proton + Nicotinamide adenine dinucleotide phosphate + 2 Nitrate | cytoplasm | 1.14.12.17 | FY468_RS09650 | -

Subsystem: Nitrogen metabolism